Organism: Salvia bowleyana
Source: MapMan bin assignment (PLAZA 5.0)

Genes assigned to this bin (1):
- SalBow6G3161

MapMan bin: Amino acid metabolism > biosynthesis > glutamate family > glutamate-derived amino acids > proline > main pathway > pyrroline-5-carboxylate reductase
Identifier: 4.1.1.1.4.1.2
Parent bin: Amino acid metabolism > biosynthesis > glutamate family > glutamate-derived amino acids > proline > main pathway
